(R)-pantothenate biosynthesis in Parapedobacter luteus

Class: Cofactor biosynthesis. Proteins placed by automatic annotation (unreviewed entries).

Sub-pathway: (R)-pantoate from 3-methyl-2-oxobutanoate
Step 1 of 2: 3-methyl-2-oxobutanoate hydroxymethyltransferase (EC 2.1.2.11). Genes: panB (SAMN05660226_00746, A0A1T5AH15)
  (6R)-5,10-methylene-5,6,7,8-tetrahydrofolate + 3-methyl-2-oxobutanoate + H2O = 2-dehydropantoate + (6S)-5,6,7,8-tetrahydrofolate [RHEA:11824]
Step 2 of 2: 2-dehydropantoate 2-reductase (EC 1.1.1.169). Genes: SAMN05660226_01357 (A0A1T5BBE9)
  (R)-pantoate + NADP(+) = 2-dehydropantoate + NADPH + H(+) [RHEA:16233]

Sub-pathway: beta-alanine from L-aspartate
Step 1 of 1: aspartate 1-decarboxylase (EC 4.1.1.11). Genes: panD (SAMN05660226_00553, A0A1T5A3T3), panD (SAMN05660226_02039, A0A1T5CBS7)
  L-aspartate + H(+) = beta-alanine + CO2 [RHEA:19497]

Sub-pathway: (R)-pantothenate from (R)-pantoate and beta-alanine
Step 1 of 1: pantoate--beta-alanine ligase (AMP-forming) (EC 6.3.2.1). Genes: panC (SAMN05660226_00561, A0A1T5A3X0)
  (R)-pantoate + beta-alanine + ATP = (R)-pantothenate + AMP + diphosphate + H(+) [RHEA:10912]
